Pathway: beta-Alanine metabolism - Arthrobacter zhaoxinii
KEGG pathway azx00410
Organism: Arthrobacter zhaoxinii (Prokaryotes > Bacteria > Actinomycetota > Arthrobacter)
The steps and any description are KEGG's general ones. This genome's genes are matched to them by orthology.
Class: Metabolism > Metabolism of other amino acids

## Reactions
* Propanoyl-CoA <=> Propenoyl-CoA. Propanoyl-CoA + Oxygen <=> Propenoyl-CoA + Hydrogen peroxide (R12356, EC 1.3.3.6). Catalysed by acyl-CoA oxidase: N2K95_08555.
* Propenoyl-CoA <=> 3-Hydroxypropionyl-CoA. 3-Hydroxypropionyl-CoA <=> Propenoyl-CoA + H2O (R03045, EC 4.2.1.17). Catalysed by enoyl-CoA hydratase: N2K95_11345.
* 3-Oxopropanoate => Acetyl-CoA. 3-Oxopropanoate + CoA + NAD+ <=> Acetyl-CoA + CO2 + NADH + H+ (R00705, EC 1.2.1.18, 1.2.1.27). Catalysed by malonate-semialdehyde dehydrogenase (acetylating) / methylmalonate-semialdehyde dehydrogenase: N2K95_11330.
* 3-Oxopropanoate => Acetyl-CoA. 3-Oxopropanoate + CoA + NADP+ <=> Acetyl-CoA + CO2 + NADPH + H+ (R00706, EC 1.2.1.18). Catalysed by malonate-semialdehyde dehydrogenase (acetylating) / methylmalonate-semialdehyde dehydrogenase: N2K95_11330.
* beta-Alanine <=> 3-Oxopropanoate. beta-Alanine + 2-Oxoglutarate <=> 3-Oxopropanoate + L-Glutamate (R00908, EC 2.6.1.19). Catalysed by 4-aminobutyrate aminotransferase / (S)-3-amino-2-methylpropionate transaminase / 5-aminovalerate transaminase: gabT (N2K95_13200).
* beta-Alanine => Pantothenate. ATP + (R)-Pantoate + beta-Alanine <=> AMP + Diphosphate + Pantothenate (R02473, EC 6.3.2.1). Catalysed by pantoate--beta-alanine ligase: panC (N2K95_00490).
* L-Aspartate => beta-Alanine. L-Aspartate <=> beta-Alanine + CO2 (R00489, EC 4.1.1.11, 4.1.1.15). Catalysed by aspartate 1-decarboxylase: N2K95_14000; glutamate decarboxylase: N2K95_08120.
* 3-Ureidopropionate <=> beta-Alanine. 3-Ureidopropionate + H2O <=> beta-Alanine + CO2 + Ammonia (R00905, EC 3.5.1.6). Catalysed by beta-ureidopropionase / N-carbamoyl-L-amino-acid hydrolase: N2K95_05095.
* 3-Aminopropanal => beta-Alanine. 3-Aminopropanal + NAD+ + H2O <=> beta-Alanine + NADH + H+ (R00904, EC 1.2.1.3). Catalysed by aldehyde dehydrogenase (NAD+): N2K95_00345.
* 4-Aminobutyraldehyde => 4-Aminobutanoate. 4-Aminobutyraldehyde + NAD+ + H2O <=> 4-Aminobutanoate + NADH + H+ (R02549, EC 1.2.1.3). Catalysed by aldehyde dehydrogenase (NAD+): N2K95_00345.

## Compounds on the reference map, across all species
Acetyl-CoA; L-Aspartate; Malonyl-CoA; beta-Alanine; Propanoyl-CoA; Uracil; L-Histidine; 3-Oxopropanoate; Spermidine; 4-Aminobutanoate; Malonate; Carnosine; 5,6-Dihydrouracil; 4-Aminobutyraldehyde; Spermine; Propynoate; Pantothenate; Propenoyl-CoA; 1,3-Diaminopropane; 3-Hydroxypropanoate; N-Acetyl-beta-alanine; beta-Alanyl-N(pi)-methyl-L-histidine; beta-Alanyl-CoA; 3-Ureidopropionate; D-4'-Phosphopantothenate; Quinolinate; beta-Alanyl-L-arginine; beta-Alanyl-L-lysine; 3-Aminopropanal; 3-Hydroxypropionyl-CoA; beta-Nitropropanoate; 3-Aminopropiononitrile

## Related pathways
* Fatty acid biosynthesis; Pyrimidine metabolism; Alanine, aspartate and glutamate metabolism; Arginine and proline metabolism; Cyanoamino acid metabolism; Propanoate metabolism; Pantothenate and CoA biosynthesis
